A KEGG organism pathway
Organism: Gluconobacter sphaericus (Prokaryotes > Bacteria > Alphaproteobacteria > Gluconobacter)
The steps and any description are KEGG's general ones. This genome's genes are matched to them by orthology.

[Reaction sequence 1 (genes listed for only part of it)]
(1) CO2 + D-Ribulose 1,5-bisphosphate => 3-Phospho-D-glycerate. Reaction R00024. No gene is listed for this step.
(2) 3-Phospho-D-glycerate => 3-Phospho-D-glyceroyl phosphate. ATP + 3-Phospho-D-glycerate <=> ADP + 3-Phospho-D-glyceroyl phosphate (R01512, EC 2.7.2.3). Catalysed by phosphoglycerate kinase: IGS75_03325.
(3) 3-Phospho-D-glyceroyl phosphate => D-Glyceraldehyde 3-phosphate. D-Glyceraldehyde 3-phosphate + Orthophosphate + NAD+ <=> 3-Phospho-D-glyceroyl phosphate + NADH + H+ (R01061, EC 1.2.1.12). Catalysed by glyceraldehyde 3-phosphate dehydrogenase (phosphorylating): gap (IGS75_03330).
(4) D-Glyceraldehyde 3-phosphate <=> Glycerone phosphate (R01015, EC 5.3.1.1). Catalysed by triosephosphate isomerase (TIM): IGS75_12890.
(5) D-Glyceraldehyde 3-phosphate + Glycerone phosphate => D-Fructose 1,6-bisphosphate. D-Fructose 1,6-bisphosphate <=> Glycerone phosphate + D-Glyceraldehyde 3-phosphate (R01068, EC 4.1.2.13). Catalysed by fructose-bisphosphate aldolase, class I: IGS75_09160; fructose-bisphosphate aldolase, class II: fbaA (IGS75_04515).
(6) D-Fructose 1,6-bisphosphate => D-Fructose 6-phosphate. D-Fructose 1,6-bisphosphate + H2O <=> D-Fructose 6-phosphate + Orthophosphate (R00762, EC 3.1.3.11). Catalysed by fructose-1,6-bisphosphatase II / sedoheptulose-1,7-bisphosphatase: glpX (IGS75_09045).
(7) D-Fructose 6-phosphate + D-Glyceraldehyde 3-phosphate <=> D-Erythrose 4-phosphate + D-Xylulose 5-phosphate (R01067, EC 2.2.1.1). Catalysed by transketolase: tkt (IGS75_09915).
(8) D-Erythrose 4-phosphate + Glycerone phosphate => Sedoheptulose 1,7-bisphosphate. Sedoheptulose 1,7-bisphosphate <=> Glycerone phosphate + D-Erythrose 4-phosphate (R01829, EC 4.1.2.13). Catalysed by fructose-bisphosphate aldolase, class I: IGS75_09160; fructose-bisphosphate aldolase, class II: fbaA.
(9) From the product of step 7: D-Erythrose 4-phosphate + D-Fructose 6-phosphate => Sedoheptulose 7-phosphate + D-Glyceraldehyde 3-phosphate. Sedoheptulose 7-phosphate + D-Glyceraldehyde 3-phosphate <=> D-Erythrose 4-phosphate + D-Fructose 6-phosphate (R08575, EC 2.2.1.2). Catalysed by transaldolase / glucose-6-phosphate isomerase: IGS75_09920.
(10) From the product of step 8: Sedoheptulose 1,7-bisphosphate => Sedoheptulose 7-phosphate. Sedoheptulose 1,7-bisphosphate + H2O <=> Sedoheptulose 7-phosphate + Orthophosphate (R01845, EC 3.1.3.11, 3.1.3.37). Catalysed by fructose-1,6-bisphosphatase II / sedoheptulose-1,7-bisphosphatase: glpX.
(11) Sedoheptulose 7-phosphate + D-Glyceraldehyde 3-phosphate <=> D-Ribose 5-phosphate + D-Xylulose 5-phosphate (R01641, EC 2.2.1.1). Catalysed by transketolase: tkt.
(12) D-Ribose 5-phosphate <=> D-Ribulose 5-phosphate (R01056, EC 5.3.1.6). Catalysed by ribose 5-phosphate isomerase A: rpiA (IGS75_09940).
(13) From the product of step 11: D-Xylulose 5-phosphate => D-Ribulose 5-phosphate. D-Ribulose 5-phosphate <=> D-Xylulose 5-phosphate (R01529, EC 5.1.3.1). Catalysed by ribulose-phosphate 3-epimerase: rpe (IGS75_07755).
(14) D-Ribulose 5-phosphate => D-Ribulose 1,5-bisphosphate. Reaction R01523. No gene is listed for this step.

[Reaction sequence 2 (genes listed for only part of it)]
(1) Phosphoenolpyruvate => Oxaloacetate. Orthophosphate + Oxaloacetate <=> H2O + Phosphoenolpyruvate + CO2 (R00345, EC 4.1.1.31). Catalysed by phosphoenolpyruvate carboxylase: IGS75_00530.
(2) Oxaloacetate => (S)-Malate. Reaction R00343. No gene is listed for this step.
(3) (S)-Malate <=> Pyruvate + CO2. (S)-Malate + NADP+ <=> Pyruvate + CO2 + NADPH + H+ (R00216, EC 1.1.1.40). Catalysed by malate dehydrogenase (oxaloacetate-decarboxylating)(NADP+): IGS75_13775.
(4) Pyruvate => Phosphoenolpyruvate. Reaction R00206. No gene is listed for this step.

The pathway described above: Carbon fixation in photosynthetic organisms - Gluconobacter sphaericus
KEGG pathway gsp00710
Class: Metabolism > Energy metabolism
